Pathway: Lipopolysaccharide biosynthesis - Methylobacterium fujisawaense
KEGG pathway mfuj00540
Organism: Methylobacterium fujisawaense (Prokaryotes > Bacteria > Alphaproteobacteria > Methylobacterium)
Derived from the reference map by orthology, which does not show that the pathway is active here.
Only part of this genome's gene assignments is listed here.
Class: Metabolism > Glycan biosynthesis and metabolism

[KDO2-lipid A biosynthesis, Raetz pathway, LpxL-LpxM type (module M00060, partly present)]
(1) UDP-N-acetyl-alpha-D-glucosamine => UDP-3-O-(3-hydroxytetradecanoyl)-N-acetylglucosamine. (3R)-3-Hydroxytetradecanoyl-[acyl-carrier protein] + UDP-N-acetyl-alpha-D-glucosamine <=> Acyl-carrier protein + UDP-3-O-(3-hydroxytetradecanoyl)-N-acetylglucosamine (R04567, EC 2.3.1.129). Catalysed by UDP-N-acetylglucosamine acyltransferase: lpxA (ABC766_22170).
(2) UDP-3-O-(3-hydroxytetradecanoyl)-N-acetylglucosamine => UDP-3-O-(3-hydroxytetradecanoyl)-D-glucosamine. UDP-3-O-(3-hydroxytetradecanoyl)-N-acetylglucosamine + H2O <=> UDP-3-O-(3-hydroxytetradecanoyl)-D-glucosamine + Acetate (R04587, EC 3.5.1.108). Catalysed by UDP-3-O-[3-hydroxymyristoyl] N-acetylglucosamine deacetylase: lpxC (ABC766_28070).
(3) UDP-3-O-(3-hydroxytetradecanoyl)-D-glucosamine => UDP-2,3-bis(3-hydroxytetradecanoyl)glucosamine. UDP-3-O-(3-hydroxytetradecanoyl)-D-glucosamine + (3R)-3-Hydroxytetradecanoyl-[acyl-carrier protein] <=> UDP-2,3-bis(3-hydroxytetradecanoyl)glucosamine + Acyl-carrier protein (R04550, EC 2.3.1.191). Catalysed by UDP-3-O-[3-hydroxymyristoyl] glucosamine N-acyltransferase: lpxD (ABC766_22160).
(4) UDP-2,3-bis(3-hydroxytetradecanoyl)glucosamine => Lipid X. UDP-2,3-bis(3-hydroxytetradecanoyl)glucosamine + H2O <=> UMP + Lipid X (R04549, EC 3.6.1.54). Catalysed by UDP-2,3-diacylglucosamine hydrolase: lpxI (ABC766_22175).
(5) UDP-2,3-bis(3-hydroxytetradecanoyl)glucosamine + Lipid X => Lipid A disaccharide. UDP-2,3-bis(3-hydroxytetradecanoyl)glucosamine + Lipid X <=> UDP + Lipid A disaccharide (R04606, EC 2.4.1.182). Catalysed by lipid-A-disaccharide synthase: lpxB (ABC766_22180).
(6) Lipid A disaccharide => 2,3,2'3'-Tetrakis(3-hydroxytetradecanoyl)-D-glucosaminyl-1,6-beta-D-glucosamine 1,4'-bisphosphate. ATP + Lipid A disaccharide <=> ADP + 2,3,2'3'-Tetrakis(3-hydroxytetradecanoyl)-D-glucosaminyl-1,6-beta-D-glucosamine 1,4'-bisphosphate (R04657, EC 2.7.1.130). Catalysed by tetraacyldisaccharide 4'-kinase: lpxK (ABC766_04650).
(7) 2,3,2'3'-Tetrakis(3-hydroxytetradecanoyl)-D-glucosaminyl-1,6-beta-D-glucosamine 1,4'-bisphosphate => 3-Deoxy-D-manno-octulosonyl-lipid IV(A). Reaction R04658.
(8) 3-Deoxy-D-manno-octulosonyl-lipid IV(A) => KDO2-lipid IVA. Reaction R05074.
(9) KDO2-lipid IVA => Lauroyl-KDO2-lipid IV(A). Dodecanoyl-[acyl-carrier protein] + KDO2-lipid IVA <=> Lauroyl-KDO2-lipid IV(A) + Acyl-carrier protein (R05146, EC 2.3.1.241). Catalysed by Kdo2-lipid IVA lauroyltransferase/acyltransferase: ABC766_07980, ABC766_24165.
(10) Lauroyl-KDO2-lipid IV(A) => KDO2-lipid A. Reaction R05075.

[Further reactions]
- Lipid IVB => Deacyl-lipid IVB. Lipid IVB + H2O <=> Deacyl-lipid IVB + (R)-3-Hydroxymyristic acid (R12198, EC 3.1.1.-). Catalysed by lipid A 3-O-deacylase: ABC766_25515.
- 2,3,2'3'-Tetrakis(3-hydroxytetradecanoyl)-D-glucosaminyl-1,6-beta-D-glucosamine 1,4'-bisphosphate => Deacyl-lipid IVA. 2,3,2'3'-Tetrakis(3-hydroxytetradecanoyl)-D-glucosaminyl-1,6-beta-D-glucosamine 1,4'-bisphosphate + H2O <=> Deacyl-lipid IVA + (R)-3-Hydroxymyristic acid (R12199, EC 3.1.1.-). Catalysed by lipid A 3-O-deacylase: ABC766_25515.
- Octadecanoyl-[acyl-carrier protein] + H. pylori KDO2-lipid IVA <=> Stearoyl-KDO2-lipid IVA + Acyl-carrier protein (R12193, EC 2.3.1.-). Catalysed by Kdo2-lipid IVA lauroyltransferase/acyltransferase: ABC766_07980, ABC766_24165.
